L-proline biosynthesis in Salinibacter ruber DSM 13855

Class: Amino-acid biosynthesis. Proteins placed by automatic annotation (unreviewed entries).

Sub-pathway: L-proline from L-glutamate 5-semialdehyde
Step 1 of 1: pyrroline-5-carboxylate reductase (EC 1.5.1.2). Genes: proC (SRU_1560, Q2S2A0)
  L-proline + NAD(+) = (S)-1-pyrroline-5-carboxylate + NADH + 2 H(+) [RHEA:14105]
  L-proline + NADP(+) = (S)-1-pyrroline-5-carboxylate + NADPH + 2 H(+) [RHEA:14109]
